Ribosome 30S subunit in Persephonella marina EX-H1

Genome GCF_000021565.1 (Aquificota); 21 of 21 orthologous groups present.

- RpsA, Ribosomal protein S1 (COG0539): PERMA_RS00200 (WP_012676834.1, 550 aa)
- RpsB, Ribosomal protein S2 (COG0052): PERMA_RS01135 (WP_012675358.1, 300 aa)
- RpsC, Ribosomal protein S3 (COG0092): PERMA_RS05965 (WP_012676873.1, 227 aa)
- RpsD, Ribosomal protein S4 or related protein (COG0522): PERMA_RS06070 (WP_012675427.1, 205 aa)
- RpsE, Ribosomal protein S5 (COG0098): PERMA_RS06020 (WP_012675211.1, 194 aa)
- RpsF, Ribosomal protein S6 (COG0360): PERMA_RS06405 (WP_015899025.1, 115 aa)
- RpsG, Ribosomal protein S7 (COG0049): PERMA_RS05915 (WP_012676446.1, 159 aa)
- RpsH, Ribosomal protein S8 (COG0096): PERMA_RS06005 (WP_012676783.1, 136 aa)
- RpsI, Ribosomal protein S9 (COG0103): PERMA_RS02135 (WP_202944145.1, 136 aa)
- RpsJ, Ribosomal protein S10 (COG0051): PERMA_RS05930 (WP_012676650.1, 103 aa)
- RpsK, Ribosomal protein S11 (COG0100): PERMA_RS06065 (WP_012676274.1, 129 aa)
- RpsL, Ribosomal protein S12 (COG0048): PERMA_RS05910 (WP_012675359.1, 125 aa)
- RpsM, Ribosomal protein S13 (COG0099): PERMA_RS06060 (WP_012675262.1, 116 aa)
- RpsN, Ribosomal protein S14 (COG0199): PERMA_RS06000 (WP_012676156.1, 62 aa)
- RpsO, Ribosomal protein S15P/S13E (COG0184): PERMA_RS01195 (WP_012675422.1, 94 aa)
- RpsP, Ribosomal protein S16 (COG0228): PERMA_RS07100 (WP_012676897.1, 81 aa)
- RpsQ, Ribosomal protein S17 (COG0186): PERMA_RS05980 (WP_012675982.1, 86 aa)
- RpsR, Ribosomal protein S18 (COG0238): PERMA_RS06415 (WP_012676500.1, 84 aa)
- RpsS, Ribosomal protein S19 (COG0185): PERMA_RS05955 (WP_012676261.1, 99 aa)
- RpsT, Ribosomal protein S20 (COG0268): PERMA_RS01980 (WP_012675604.1, 92 aa)
- RpsU, Ribosomal protein S21 (COG0828): PERMA_RS00670 (WP_012675899.1, 66 aa)
